Organism: Carica papaya
Source: MapMan bin assignment (PLAZA 5.0)

Synthase (2):
Cpa.g.sc28.111 Cpa.g.sc25.90

MapMan bin: Amino acid metabolism > biosynthesis > aspartate family > aspartate-derived amino acids > threonine
Identifier: 4.1.2.2.7
Parent bin: Amino acid metabolism > biosynthesis > aspartate family > aspartate-derived amino acids
Child terms with annotated genes: Amino acid metabolism > biosynthesis > aspartate family > aspartate-derived amino acids > threonine > threonine synthase (2)
